ITGAL: predicted functional interactions
Reactome functional interaction network. Organism: Homo sapiens.

- ITGAL has a predicted functional interaction (classifier score) with ARHGAP9 (0.91), CCL4 (0.88), CCR5 (0.90), CCR7 (0.89), CD180 (0.89), CD2 (0.93), CD226 (0.91), CD33 (0.90), CD4 (0.89), CD48 (0.93), CD53 (0.90), CD6 (0.92), CD96 (0.89), CORO1A (0.88), CXCR3 (0.89), FASLG (0.91), GPR174 (0.92), GPR18 (0.88), GRAP2 (0.93), HAVCR2 (0.90), ICOS (0.92), IL12RB1 (0.92), IL2RB (0.89), IL2RG (0.88), ITK (0.92), LILRB1 (0.90), LPXN (0.90), LY9 (0.92), NCR3 (0.88), NKG7 (0.91), P2RY10 (0.91), PARVG (0.89), PTPN7 (0.90), PTPRC (0.95), SELPLG (0.91), SIRPG (0.95), SIT1 (0.90), SLAMF1 (0.91), SPN (0.91), TAGAP (0.90), TLR7 (0.88), TLR8 (0.91), TRAT1 (0.92).